L-homocysteine biosynthesis in Zeimonas arvi

Class: Amino-acid biosynthesis. Proteins placed by automatic annotation (unreviewed entries).

Sub-pathway: L-homocysteine from S-adenosyl-L-homocysteine
Step 1 of 1: adenosylhomocysteinase (EC 3.13.2.1). Genes: ahcY (FHP08_11245, A0A5C8NVU6)
  S-adenosyl-L-homocysteine + H2O = L-homocysteine + adenosine [RHEA:21708]
